A KEGG organism pathway
Organism: Komagataeibacter oboediens (Prokaryotes > Bacteria > Alphaproteobacteria > Komagataeibacter)
Derived from the reference map by orthology, which does not show that the pathway is active here.

[Reactions]
  Trinitrotoluene => 4-Hydroxylamino-2,6-dinitrotoluene. Trinitrotoluene + 2 NADPH + 2 H+ <=> 4-Hydroxylamino-2,6-dinitrotoluene + 2 NADP+ + H2O (R08014, EC 1.-.-.-). Catalysed by N-ethylmaleimide reductase: LV478_01285, LV478_00160, LV478_00350.
  Trinitrotoluene => 4-Hydroxylamino-2,6-dinitrotoluene. Trinitrotoluene + 2 NADH + 2 H+ <=> 4-Hydroxylamino-2,6-dinitrotoluene + 2 NAD+ + H2O (R08017, EC 1.-.-.-). Catalysed by N-ethylmaleimide reductase: LV478_01285, LV478_00160, LV478_00350.
  Trinitrotoluene => 2-Hydroxylamino-4,6-dinitrotoluene. Trinitrotoluene + 2 NADH + 2 H+ <=> 2-Hydroxylamino-4,6-dinitrotoluene + 2 NAD+ + H2O (R08042, EC 1.-.-.-). Catalysed by N-ethylmaleimide reductase: LV478_01285, LV478_00160, LV478_00350.

The pathway described above: Nitrotoluene degradation - Komagataeibacter oboediens
KEGG pathway koi00633
Class: Metabolism > Xenobiotics biodegradation and metabolism
